Pathway: Vancomycin resistance - Mixta gaviniae
KEGG pathway pgz01502
Organism: Mixta gaviniae (Prokaryotes > Bacteria > Enterobacteria > Mixta)
Projected from a reference pathway through KEGG orthologs, so not all of it need apply to this organism.
Class: Human Diseases > Drug resistance: antimicrobial

[Genes]
  C2E15_17030: D-alanyl-D-alanine dipeptidase [K08641; EC 3.4.13.22]
  ddl (C2E15_04330): D-alanine--D-alanine ligase [K01921; EC 6.3.2.4]
  alr (C2E15_11740): alanine racemase [K01775; EC 5.1.1.1]
  C2E15_04300: UDP-N-acetylmuramoyl-tripeptide--D-alanyl-D-alanine ligase [K01929; EC 6.3.2.10]
  C2E15_04305: phospho-N-acetylmuramoyl-pentapeptide-transferase [K01000; EC 2.7.8.13]
  murG (C2E15_04320): undecaprenyldiphospho-muramoylpentapeptide beta-N-acetylglucosaminyltransferase [K02563; EC 2.4.1.227]
